Pathway: Mannose type O-glycan biosynthesis - Streptomyces auratus
KEGG pathway sauh00515
Organism: Streptomyces auratus (Prokaryotes > Bacteria > Actinomycetota > Streptomyces)
Genes are placed on KEGG's reference pathway by orthology. The organism may not use every step.
Class: Metabolism > Glycan biosynthesis and metabolism

## Reactions
Dolichyl phosphate D-mannose + [Protein]-L-serine => (Man)1 (Ser/Thr)1. Dolichyl phosphate D-mannose + [Protein]-L-serine <=> Dolichyl phosphate + G13027 (R07620, EC 2.4.1.109). Catalysed by dolichyl-phosphate-mannose-protein mannosyltransferase: SU9_013610.
